Protein homeostasis > proteolysis > metallopeptidase activities > FtsH endopeptidase activities > FtsH mitochondrial protease complexes > m-AAA protease heterodimers > component prohibitin
Spirodela polyrhiza, MapMan bin assignment (MapMan store resource 545)

Identifier: 19.4.5.8.1.2.2
Parent bin: Protein homeostasis > proteolysis > metallopeptidase activities > FtsH endopeptidase activities > FtsH mitochondrial protease complexes > m-AAA protease heterodimers

Genes assigned to this bin (1):
- spipo2g0022000
